# RNA biosynthesis > RNA polymerase II-dependent transcription > transcription co-activation > TFIId complex > component TAF15

Organism: Fragaria vesca
Source: MapMan bin assignment (PLAZA 5.0)

Genes assigned to this bin (1):
- FvH4_4g36691

Identifier: 15.3.4.2.10
Parent bin: RNA biosynthesis > RNA polymerase II-dependent transcription > transcription co-activation > TFIId complex
